Synthesis and degradation of ketone bodies in unclassified Lachnospiraceae (metagenomic species pangenome msp_1020)
Subsystem of Gut microbiome atlas model msp_1020, a genome-scale metabolic model of unclassified Lachnospiraceae (metagenomic species pangenome msp_1020). It holds 3 reactions.
The model file names no subsystems; reactions are grouped by the subsystem or pathway that their identifiers have in BiGG, VMH, KEGG or MetaCyc, so a group may be only a fragment of its pathway.

- HMG-CoA <-> Acetyl-CoA + Acetoacetate in the cytosol. (S)-3-Hydroxy-3-methylglutaryl-CoA acetoacetate-lyase (EC 4.1.3.4), no gene assigned.
- Succinyl-CoA + Acetoacetate <-> Succinate + Acetoacetyl-CoA in the cytosol. Succinyl-CoA:3-oxo-acid CoA-transferase (EC 2.8.3.5), no gene assigned.
- NAD + (R)-3-Hydroxybutanoate <-> NADH + H+ + Acetoacetate in the cytosol. (R)-3-Hydroxybutanoate:NAD+ oxidoreductase (EC 1.1.1.30), no gene assigned.